Galactose metabolism in Clostridium liquoris

Class: Carbohydrate metabolism. Proteins placed by automatic annotation (unreviewed entries).

Member: galactokinase (EC 2.7.1.6). Genes: galK (CLLI_08160, A0A2T0B629)
  alpha-D-galactose + ATP = alpha-D-galactose 1-phosphate + ADP + H(+) [RHEA:13553]
Member: UDP-glucose--hexose-1-phosphate uridylyltransferase (EC 2.7.7.12). Genes: galT_1 (CLLI_08150, A0A2T0B628)
  alpha-D-galactose 1-phosphate + UDP-alpha-D-glucose = alpha-D-glucose 1-phosphate + UDP-alpha-D-galactose [RHEA:13989]
Member: UDP-glucose 4-epimerase (EC 5.1.3.2). Genes: lnpD (CLLI_09990, A0A2T0B5I6)
  UDP-alpha-D-glucose = UDP-alpha-D-galactose [RHEA:22168]
